A KEGG organism pathway
Organism: Ostreococcus tauri (Eukaryotes > Plants > Green algae > Mamiellophyceae)
Derived from the reference map by orthology, which does not show that the pathway is active here.

Reactions
UDP-glucose <=> UDP-glucuronate. UDP-glucose + H2O + 2 NAD+ <=> UDP-glucuronate + 2 NADH + 2 H+ (R00286, EC 1.1.1.22). Catalysed by UDPglucose 6-dehydrogenase: OT_ostta13g01690.
D-Glucuronate <=> L-Gulonate. L-Gulonate + NADP+ <=> D-Glucuronate + NADPH + H+ (R01481, EC 1.1.1.2). Catalysed by alcohol dehydrogenase (NADP+): OT_ostta08g02720, OT_ostta01g00590.
D-Glucose 1-phosphate => UDP-glucose. UTP + D-Glucose 1-phosphate <=> Diphosphate + UDP-glucose (R00289, EC 2.7.7.64). Catalysed by UDP-sugar pyrophosphorylase: OT_ostta13g02030.
D-Glucuronate 1-phosphate <=> UDP-glucuronate. UTP + D-Glucuronate 1-phosphate <=> Diphosphate + UDP-glucuronate (R01381, EC 2.7.7.64). Catalysed by UDP-sugar pyrophosphorylase: OT_ostta13g02030.
D-Ribulose 5-phosphate <=> D-Xylulose 5-phosphate (R01529, EC 5.1.3.1). Catalysed by ribulose-phosphate 3-epimerase: OT_ostta06g01650, OT_ostta06g01760.
D-Ribulose <=> D-Ribulose 5-phosphate. ATP + D-Ribulose <=> ADP + D-Ribulose 5-phosphate (R01526, EC 2.7.1.47). Catalysed by D-ribulokinase: OT_ostta10g03340.

Name of this pathway: Pentose and glucuronate interconversions - Ostreococcus tauri
KEGG pathway ota00040
Class: Metabolism > Carbohydrate metabolism
